Isoleucine, leucine, valine biosynthesis in archaeon GW2011 AR20

Genome GCA_000830315.1 (Other_Archaea); 1 of 11 orthologous groups present.

- IlvB, Acetolactate synthase large subunit (COG0028; EC 2.2.1.6): QT11_C0001G0511 (AJF62653.1, 354 aa)
  2 pyruvate + H(+) = (2S)-2-acetolactate + CO2
Not found in this genome: IlvA (COG1171), IlvH (COG0440), IlvC (COG0059), IlvD (COG0129), LeuA (COG0119), LeuC (COG0065), LeuD (COG0066), IlvE (COG0115), AspB (COG0436), TyrB (COG1448)
